# Alanine, aspartate and glutamate metabolism - Bengtsoniella intestinalis
KEGG pathway bie00250
Organism: Bengtsoniella intestinalis (Prokaryotes > Bacteria > Clostridia > Bengtsoniella)
Projected from a reference pathway through KEGG orthologs, so not all of it need apply to this organism.
Only part of this genome's gene assignments is listed here.
Class: Metabolism > Amino acid metabolism

Reactions
* 4-Aminobutanoate <=> Succinate semialdehyde. 4-Aminobutanoate + 2-Oxoglutarate <=> Succinate semialdehyde + L-Glutamate (R01648, EC 2.6.1.19). Catalysed by 4-aminobutyrate aminotransferase / (S)-3-amino-2-methylpropionate transaminase / 5-aminovalerate transaminase: RFF05_13565.
* L-Glutamate <=> Ammonia + 2-Oxoglutarate. L-Glutamate + NADP+ + H2O <=> 2-Oxoglutarate + Ammonia + NADPH + H+ (R00248, EC 1.4.1.4). Catalysed by glutamate dehydrogenase (NADP+): gdhA (RFF05_05705), gdhA (RFF05_06385), gdhA (RFF05_06390).
* L-Glutamine => Ammonia + L-Glutamate. L-Glutamine + H2O <=> L-Glutamate + Ammonia (R00256, EC 6.3.5.5). Catalysed by carbamoyl-phosphate synthase large subunit: carB (RFF05_08825).
* L-Glutamine => Carbamoyl phosphate. 2 ATP + L-Glutamine + HCO3- + H2O <=> 2 ADP + Orthophosphate + L-Glutamate + Carbamoyl phosphate (R00575, EC 6.3.5.5). Catalysed by carbamoyl-phosphate synthase large subunit: carB.
* L-Glutamine => D-Glucosamine 6-phosphate. L-Glutamine + D-Fructose 6-phosphate <=> L-Glutamate + D-Glucosamine 6-phosphate (R00768, EC 2.6.1.16). Catalysed by glutamine---fructose-6-phosphate transaminase (isomerizing): glmS (RFF05_00945).
* L-Glutamine => 5-Phosphoribosylamine. 5-Phosphoribosylamine + Diphosphate + L-Glutamate <=> L-Glutamine + 5-Phospho-alpha-D-ribose 1-diphosphate + H2O (R01072, EC 2.4.2.14). Catalysed by amidophosphoribosyltransferase: purF (RFF05_05330).
* L-Aspartate => L-Asparagine. ATP + L-Aspartate + Ammonia <=> AMP + Diphosphate + L-Asparagine (R00483, EC 6.3.1.1). Catalysed by aspartate--ammonia ligase: asnA (RFF05_11860).
* L-Aspartate <=> L-Asparagine. ATP + L-Aspartate + L-Glutamine + H2O <=> AMP + Diphosphate + L-Asparagine + L-Glutamate (R00578, EC 6.3.5.4). Catalysed by asparagine synthase (glutamine-hydrolysing): asnB (RFF05_11785).
* N6-(1,2-Dicarboxyethyl)-AMP => Fumarate. N6-(1,2-Dicarboxyethyl)-AMP <=> Fumarate + AMP (R01083, EC 4.3.2.2). Catalysed by adenylosuccinate lyase: purB (RFF05_11820).
* L-Aspartate => N-Carbamoyl-L-aspartate. Carbamoyl phosphate + L-Aspartate <=> Orthophosphate + N-Carbamoyl-L-aspartate (R01397, EC 2.1.3.2). Catalysed by aspartate carbamoyltransferase catalytic subunit: pyrB (RFF05_05630); aspartate carbamoyltransferase regulatory subunit: RFF05_05625.
* N-(L-Arginino)succinate => Fumarate. N-(L-Arginino)succinate <=> Fumarate + L-Arginine (R01086, EC 4.3.2.1). Catalysed by argininosuccinate lyase: argH (RFF05_07575).
